Organism: Cucumis sativus L.
Source: MapMan bin assignment (PLAZA 5.0)

Genes assigned to this bin (1):
- CsaV3_4G030770

MapMan bin: External stimuli response > light > UV-B light > photoreceptor (UVR8)
Identifier: 26.1.3.1
Parent bin: External stimuli response > light > UV-B light
